Cell wall organisation > pectin > rhamnogalacturonan I > modification and degradation > rhamnogalacturonan-I galactose oxidase (RUBY)
Quercus lobata, MapMan bin assignment (PLAZA 5.0)

Identifier: 21.3.2.2.1
Parent bin: Cell wall organisation > pectin > rhamnogalacturonan I > modification and degradation

Genes assigned to this bin (1):
- LOC115977730 (glyoxal oxidase-related protein)
